Respiratory chain in Ferrimonas marina DSM 16917
Subsystem of EMBL GEMs Ferrimonas marina DSM 16917, a genome-scale metabolic model of Ferrimonas marina DSM 16917. It holds 3 reactions and 6 genes.
The model file names no subsystems; reactions are grouped by the subsystem or pathway that their identifiers have in BiGG, VMH, KEGG or MetaCyc, so a group may be only a fragment of its pathway.

1. HYDA1
   2 H+ [cytosol] + H2 [extracellular space] + Menaquinone 6 [cytosol] → 2 H+ [extracellular space] + Menaquinol 6 [cytosol]
   Genes: WP_067656572.1 and WP_067656575.1 and WP_067656578.1 and WP_067656581.1

2. LDH D1 (LDH_D1)
   D-Lactate + Menaquinone 6 → Pyruvate + Menaquinol 6  (cytosol)
   Genes: WP_067658611.1

3. NADPHQR
   H+ + NADPH + Menaquinone 6 → NADP+ + Menaquinol 6  (cytosol)
   Genes: WP_067657745.1